Carnitine metabolism in Aureibacillus halotolerans

Class: Amine and polyamine metabolism. Proteins placed by automatic annotation (unreviewed entries).

Member: carnitine 3-dehydrogenase (EC 1.1.1.108). Genes: EV213_105215 (A0A4R6U7X8)
  carnitine + NAD(+) = 3-dehydrocarnitine + NADH + H(+) [RHEA:19265]
